# Coenzyme metabolism > coenzyme A biosynthesis > dephospho-coenzyme A kinase

Organism: Salvia bowleyana
Source: MapMan bin assignment (PLAZA 5.0)

Genes assigned to this bin (1):
- SalBow2G1869

Identifier: 7.4.6
Parent bin: Coenzyme metabolism > coenzyme A biosynthesis
